Pathway: Adipocytokine signaling pathway - Ctenopharyngodon idella (grass carp)
KEGG pathway cide04920
Organism: Ctenopharyngodon idella (grass carp) (Eukaryotes > Animals > Fishes > Cypriniformes)
Derived from the reference map by orthology, which does not show that the pathway is active here.
Class: Organismal Systems > Endocrine system

Increased adipocyte volume and number are positively correlated with leptin production, and negatively correlated with production of adiponectin. Leptin is an important regulator of energy intake and metabolic rate primarily by acting at hypothalamic nuclei. Leptin exerts its anorectic effects by modulating the levels of neuropeptides such as NPY, AGRP, and alpha-MSH. This leptin action is through the JAK kinase, STAT3 phosphorylation, and nuclear transcriptional effect. Adiponectin lowers plasma glucose and FFAs. These effects are partly accounted for by adiponectin-induced AMPK activation, which in turn stimulates skeletal muscle fatty acid oxidation and glucose uptake. Furthermore, activation of AMPK by adiponectin suppresses endogenous glucose production, concomitantly with inhibition of PEPCK and G6Pase expression. The proinflammatory cytokine TNFalpha has been implicated as a link between obesity and insulin resistance. TNFalpha interferes with early steps of insulin signaling. Several data have shown that TNFalpha inhibits IRS1 tyrosine phosphorylation by promoting its serine phosphorylation. Among the serine/threonine kinases activated by TNFalpha, JNK, mTOR and IKK have been shown to be involved in this phosphorylation.

## Interactions and regulation (reference wiring, genes placed by orthology)
* tnfa activates tnfrsf1a and tnfrsf1b.
* tnfrsf1a activates tradd.
* tradd activates traf2a/traf2b/127512151 [TRAF2].
* traf2a/traf2b/127512151 [TRAF2] indirectly activates mtor, mapk8b group (mapk8b, mapk9, mapk8a, 127524755 [JNK], 127503882 [JNK]) and chuk/ikbkb/ikbkg.
* mtor inhibits irs1 group (irs1, irs4b, irs2a, irs2b).
* chuk/ikbkb/ikbkg activates nfkbiaa/nfkbiab/nfkbie by phosphorylation.
* chuk/ikbkb/ikbkg inhibits irs1 group by phosphorylation.
* mapk8b group inhibits irs1 group by phosphorylation.
* tnfrsf1b activates traf2a/traf2b/127512151 [TRAF2].
* nfkb1/rela dissociates from nfkbiaa/nfkbiab/nfkbie.
* nfkb1/rela induces expression of socs3a/socs3b.
* socs3a/socs3b inhibits irs1 group, lepr and jak2a/jak2b.
* lepr activates jak2a/jak2b.
* lepr indirectly activates pparab/pparaa and 127501770 [STK11]/127496481 [STK11].
* jak2a/jak2b activates stat3 and ptpn11b/ptpn11a by phosphorylation.
* stat3 induces expression of socs3a/socs3b, pomcb/pomca and cpt1b group (cpt1b, cpt1aa, cpt1ab, cpt1a2b, 127505896 [CPT1A]).
* stat3 represses expression of ppargc1a, agrp and npy.
* cpt1b group is linked to acsl1b group (acsl1b, acsl3b, acsl1a, acsl2, acsl5, acsl3a, acsl6, acsl4a, acsl4b, acsbg1, acsbg2, 127512758 [ACSBG]) via Acyl-CoA.
* acsl1b group is linked to Fatty acid (relation type not given).
* pparab/pparaa induces expression of cpt1b group.
* pparab/pparaa is linked to Long-chain fatty acid (relation type not given).
* 127501770 [STK11]/127496481 [STK11] activates prkaa2 group (prkaa2, prkaa1, prkab1a, prkab1b, prkab2, prkag3b, prkag3a, prkag2b, prkag2a, prkag1) by phosphorylation.
* prkaa2 group indirectly activates slc2a1c group (slc2a1c, slc2a1b, 127516638 [SLC2A4], 127505366 [SLC2A1]).
* prkaa2 group indirectly inhibits pck2/pck1 and g6pc1b group (g6pc1b, g6pc3, g6pc1a.2, g6pc1a.1).
* prkaa2 group inhibits acacb by phosphorylation.
* acacb is linked to cpt1b group via Malonyl-CoA.
* prkcq activates chuk/ikbkb/ikbkg and mapk8b group.
* prkcq is linked to Diacylglycerol (relation type not given).
* akt2 group (akt2, akt2l, akt3a, akt1, akt3b, 127502735 [AKT], 127498588 [AKT]) is linked to N-Acylsphingosine (relation type not given).
* cd36 is linked to Fatty acid (relation type not given).
* lepa/lepb activates lepr.
* adipoqa/adipoqb activates adipor1a/adipor1b/adipor2.
* adipor1a/adipor1b/adipor2 indirectly activates pparab/pparaa.
* adipor1a/adipor1b/adipor2 binds appl1.
* Calcium cation activates 127503404 [CAMKK2]/127524960 [CAMKK2].
* 127503404 [CAMKK2]/127524960 [CAMKK2] activates prkaa2 group by phosphorylation.
* rxraa group (rxraa, rxrab, rxrba, rxrgb, 127522443 [RXRA], 127494952 [RXRA]) is linked to 9-cis-Retinoic acid (relation type not given).

## Genes
* tnfa (127500528): tumor necrosis factor a (TNF superfamily, member 2) [K03156]
* tnfrsf1a (127496665): tumor necrosis factor receptor superfamily member 1A [K03158]
* tradd (127515345): tumor necrosis factor receptor type 1-associated DEATH domain protein [K03171]
* tnfrsf1b (127522307): tumor necrosis factor receptor superfamily member 1B isoform X1 [K05141]
* 127512151: TNF receptor-associated factor 2 [K03173; EC 2.3.2.27]
* traf2a (127512173): TNF receptor-associated factor 2 isoform X1 [K03173; EC 2.3.2.27]
* traf2b (127513416): TNF receptor-associated factor 2 isoform X1 [K03173; EC 2.3.2.27]
* mtor (127517590): serine/threonine-protein kinase mTOR isoform X1 [K07203; EC 2.7.11.1]
* mapk8b (127523601): mitogen-activated protein kinase 8 isoform X1 [K04440; EC 2.7.11.24]
* mapk9 (127503188): mitogen-activated protein kinase 9 [K04440; EC 2.7.11.24]
* 127524755: mitogen-activated protein kinase 10-like isoform X1 [K04440; EC 2.7.11.24]
* mapk8a (127524923): mitogen-activated protein kinase 8 isoform X1 [K04440; EC 2.7.11.24]
* 127503882: mitogen-activated protein kinase 10 isoform X1 [K04440; EC 2.7.11.24]
* chuk (127524669): inhibitor of nuclear factor kappa-B kinase subunit alpha [K04467; EC 2.7.11.10]
* ikbkb (127517699): inhibitor of nuclear factor kappa-B kinase subunit beta [K07209; EC 2.7.11.10]
* ikbkg (127505066): NF-kappa-B essential modulator isoform X1 [K07210]
* nfkbiaa (127502947): nuclear factor of kappa light polypeptide gene enhancer in B-cells inhibitor, alpha a [K04734]
* nfkbiab (127498579): nuclear factor of kappa light polypeptide gene enhancer in B-cells inhibitor, alpha b [K04734]
* nfkbie (127502110): NF-kappa-B inhibitor epsilon [K05872]
* nfkb1 (127525667): nuclear factor NF-kappa-B p105 subunit [K02580]
* rela (127515912): transcription factor p65 [K04735]
* socs3a (127508288): suppressor of cytokine signaling 3a [K04696]
* socs3b (127524111): suppressor of cytokine signaling 3b [K04696]
* irs1 (127495986): insulin receptor substrate 1-B isoform X1 [K16172]
* irs4b (127515379): insulin receptor substrate 2-B isoform X1 [K07187]
* irs2a (127509202): insulin receptor substrate 2a isoform X1 [K07187]
* irs2b (127518345): insulin receptor substrate 2 [K07187]
* akt2 (127499652): RAC-beta serine/threonine-protein kinase [K04456; EC 2.7.11.1]
* akt2l (127521951): v-akt murine thymoma viral oncogene homolog 2, like [K04456; EC 2.7.11.1]
* 127502735: RAC-alpha serine/threonine-protein kinase isoform X1 [K04456; EC 2.7.11.1]
* akt3a (127525380): RAC-gamma serine/threonine-protein kinase isoform X1 [K04456; EC 2.7.11.1]
* 127498588: RAC-alpha serine/threonine-protein kinase [K04456; EC 2.7.11.1]
* akt1 (127498690): RAC-alpha serine/threonine-protein kinase [K04456; EC 2.7.11.1]
* akt3b (127513634): RAC-gamma serine/threonine-protein kinase [K04456; EC 2.7.11.1]
* cd36 (127511482): platelet glycoprotein 4 [K06259]
* acsl1b (127494358): long-chain-fatty-acid--CoA ligase 1b [K01897; EC 6.2.1.3]
* acsl3b (127494985): long-chain-fatty-acid--CoA ligase 3b [K01897; EC 6.2.1.3]
* acsl1a (127516907): long-chain-fatty-acid--CoA ligase 1a isoform X1 [K01897; EC 6.2.1.3]
* acsl2 (127517084): long-chain-fatty-acid--CoA ligase 6 [K01897; EC 6.2.1.3]
* acsl5 (127523347): long-chain-fatty-acid--CoA ligase 5 [K01897; EC 6.2.1.3]
* acsl3a (127495399): long-chain-fatty-acid--CoA ligase 3a [K01897; EC 6.2.1.3]
* acsl6 (127503930): long-chain-fatty-acid--CoA ligase 6 isoform X1 [K01897; EC 6.2.1.3]
* acsl4a (127525700): long-chain-fatty-acid--CoA ligase 4 isoform X1 [K01897; EC 6.2.1.3]
* acsl4b (127513515): long-chain-fatty-acid--CoA ligase 4b isoform X1 [K01897; EC 6.2.1.3]
* acsbg1 (127506995): long-chain-fatty-acid--CoA ligase ACSBG1 [K15013; EC 6.2.1.3]
* acsbg2 (127517481): long-chain-fatty-acid--CoA ligase ACSBG2 isoform X1 [K15013; EC 6.2.1.3]
* 127512758: long-chain-fatty-acid--CoA ligase ACSBG2-like [K15013; EC 6.2.1.3]
* prkcq (127510988): protein kinase C theta type isoform X1 [K18052; EC 2.7.11.13]
* lepa (127500028): leptin a [K05424]
* lepb (127511489): leptin b [K05424]
* lepr (127513982): leptin receptor isoform X1 [K05062]
* jak2a (127504202): tyrosine-protein kinase JAK2a [K04447; EC 2.7.10.2]
* jak2b (127512874): tyrosine-protein kinase JAK2 [K04447; EC 2.7.10.2]
* stat3 (127510137): signal transducer and activator of transcription 3 isoform X1 [K04692]
* pomcb (127502327): proopiomelanocortin b [K05228]
* pomca (127498817): proopiomelanocortin a isoform X1 [K05228]
* agrp (127515963): agouti-related protein [K05231]
* npy (127501061): pro-neuropeptide Y [K05232]
* ppargc1a (127515879): peroxisome proliferator-activated receptor gamma coactivator 1-alpha isoform X1 [K07202]
* pck2 (127506370): phosphoenolpyruvate carboxykinase [GTP], mitochondrial [K01596; EC 4.1.1.32]
* pck1 (127514725): phosphoenolpyruvate carboxykinase, cytosolic [GTP] [K01596; EC 4.1.1.32]
* g6pc1b (127508450): glucose-6-phosphatase b [K01084; EC 3.1.3.9]
* g6pc3 (127523368): glucose-6-phosphatase 3 [K01084; EC 3.1.3.9]
* g6pc1a.2 (127523689): glucose-6-phosphatase catalytic subunit 1 [K01084; EC 3.1.3.9]
* g6pc1a.1 (127523691): glucose-6-phosphatase a, catalytic subunit, tandem duplicate 1 [K01084; EC 3.1.3.9]
* ptpn11b (127504687): tyrosine-protein phosphatase non-receptor type 11b isoform X1 [K07293; EC 3.1.3.48]
* ptpn11a (127520661): tyrosine-protein phosphatase non-receptor type 11 [K07293; EC 3.1.3.48]
* pparab (127506698): peroxisome proliferator-activated receptor alpha b [K07294]
* pparaa (127511558): peroxisome proliferator-activated receptor alpha a [K07294]
* 127522443: retinoic acid receptor RXR-gamma-A isoform X1 [K08524]
* 127494952: retinoic acid receptor RXR-gamma-A isoform X1 [K08524]
* rxraa (127503522): retinoic acid receptor RXR-alpha-A isoform X1 [K08524]
* rxrab (127512670): retinoic acid receptor RXR-alpha-B isoform X1 [K08524]
* rxrba (127500652): retinoic acid receptor RXR-beta-A isoform X1 [K08525]
* rxrgb (127502801): retinoic acid receptor RXR-gamma-B [K08526]
* adipoqa (127506235): adiponectin [K07296]
* adipoqb (127498635): adiponectin, C1Q and collagen domain containing, b [K07296]
* adipor1a (127522155): adiponectin receptor protein 1a [K07297]
* adipor1b (127517930): adiponectin receptor protein 1b [K07297]
* adipor2 (127511509): adiponectin receptor protein 2 [K07297]
* appl1 (127522665): DCC-interacting protein 13-alpha isoform X1 [K08733]
* 127501770: serine/threonine-protein kinase STK11-like [K07298; EC 2.7.11.1]
* 127496481: serine/threonine-protein kinase STK11-like [K07298; EC 2.7.11.1]
* 127503404: calcium/calmodulin-dependent protein kinase kinase 2-like isoform X1 [K07359; EC 2.7.11.17]
* 127524960: calcium/calmodulin-dependent protein kinase kinase 2-like isoform X1 [K07359; EC 2.7.11.17]
* prkaa2 (127502675): 5'-AMP-activated protein kinase catalytic subunit alpha-2 [K07198; EC 2.7.11.31]
* prkaa1 (127512635): 5'-AMP-activated protein kinase catalytic subunit alpha-1 [K07198; EC 2.7.11.31]
* prkab1a (127521199): 5'-AMP-activated protein kinase subunit beta-1a [K07199]
* prkab1b (127517870): 5'-AMP-activated protein kinase subunit beta-1b [K07199]
* prkab2 (127496686): 5'-AMP-activated protein kinase subunit beta-2 [K07199]
* prkag3b (127518302): 5'-AMP-activated protein kinase subunit gamma-3b isoform X1 [K07200]
* prkag3a (127512766): 5'-AMP-activated protein kinase subunit gamma-1 isoform X1 [K07200]
* prkag2b (127505542): 5'-AMP-activated protein kinase subunit gamma-1 isoform X1 [K07200]
* prkag2a (127505739): 5'-AMP-activated protein kinase subunit gamma-2a isoform X1 [K07200]
* prkag1 (127514076): 5'-AMP-activated protein kinase subunit gamma-1 isoform X1 [K07200]
* acacb (127512572): acetyl-CoA carboxylase isoform X1 [K01946; EC 6.4.1.2, 6.3.4.14, 2.1.3.15]
* 127505896: carnitine O-palmitoyltransferase 1, liver isoform [K08765; EC 2.3.1.21]
* cpt1b (127499852): carnitine O-palmitoyltransferase 1, muscle isoform [K08765; EC 2.3.1.21]
* cpt1aa (127515407): carnitine palmitoyltransferase 1Aa (liver) [K08765; EC 2.3.1.21]
* cpt1ab (127507491): carnitine O-palmitoyltransferase 1, liver isoform isoform X1 [K08765; EC 2.3.1.21]
* cpt1a2b (127509494): carnitine O-palmitoyltransferase 1, liver isoform isoform X1 [K08765; EC 2.3.1.21]
* 127505366: solute carrier family 2, facilitated glucose transporter member 1-like [K07299]
* slc2a1c (127498702): solute carrier family 2, facilitated glucose transporter member 1 [K07299]
* slc2a1b (127514171): solute carrier family 2, facilitated glucose transporter member 1 [K07299]
* 127516638: solute carrier family 2, facilitated glucose transporter member 4-like [K07191]

## Compounds on the reference map, across all species
Acyl-CoA; Calcium cation; Malonyl-CoA; Fatty acid; Diacylglycerol; N-Acylsphingosine; Long-chain fatty acid; 9-cis-Retinoic acid

## Related pathways
* MAPK signaling pathway; Insulin signaling pathway
